A KEGG organism pathway
Organism: Carbonicoccus niuqiaonis (Prokaryotes > Bacteria > Actinomycetota > Carbonicoccus)
Genes are placed on KEGG's reference pathway by orthology. The organism may not use every step.
Only part of this genome's gene assignments is listed here.

Reaction sequence 1 (genes listed for only part of it):
1) IMP => Xanthosine 5'-phosphate. Reaction R01130.
2) Xanthosine 5'-phosphate => GMP. ATP + Xanthosine 5'-phosphate + Ammonia <=> AMP + Diphosphate + GMP (R01230, EC 6.3.5.2). Catalysed by GMP synthase (glutamine-hydrolysing): guaA (ACQBAU_14715). Alternatively: ATP + Xanthosine 5'-phosphate + L-Glutamine + H2O <=> AMP + Diphosphate + GMP + L-Glutamate (R01231, EC 6.3.5.2). Catalysed by GMP synthase (glutamine-hydrolysing): guaA.
3) GMP <=> GDP. Reaction R00332.
4) GDP <=> GTP. ATP + GDP <=> ADP + GTP (R00330, EC 2.7.4.6). Catalysed by nucleoside-diphosphate kinase: ndk (ACQBAU_13315).

Further reactions:
5'-Phosphoribosyl-N-formylglycinamide => 2-(Formamido)-N1-(5'-phosphoribosyl)acetamidine. ATP + 5'-Phosphoribosyl-N-formylglycinamide + L-Glutamine + H2O <=> ADP + Orthophosphate + 2-(Formamido)-N1-(5'-phosphoribosyl)acetamidine + L-Glutamate (R04463, EC 6.3.5.3). Catalysed by phosphoribosylformylglycinamidine synthase subunit PurL: purL (ACQBAU_16500).
ADP <=> ATP. ATP + NDP <=> ADP + Nucleoside triphosphate (R00331, EC 2.7.4.6). Catalysed by nucleoside-diphosphate kinase: ndk.
dADP <=> dATP. ATP + dADP <=> ADP + dATP (R01137, EC 2.7.4.6). Catalysed by nucleoside-diphosphate kinase: ndk.
dGDP <=> dGTP. ATP + dGDP <=> ADP + dGTP (R01857, EC 2.7.4.6). Catalysed by nucleoside-diphosphate kinase: ndk.
dZDP => dZTP. dZDP + ATP <=> dZTP + ADP (R12853, EC 2.7.4.6). Catalysed by nucleoside-diphosphate kinase: ndk.
IDP <=> ITP. ATP + IDP <=> ADP + ITP (R00722, EC 2.7.4.6). Catalysed by nucleoside-diphosphate kinase: ndk.
dIDP <=> dITP. ATP + dIDP <=> ADP + dITP (R03530, EC 2.7.4.6). Catalysed by nucleoside-diphosphate kinase: ndk.
Sulfate => Adenylyl sulfate. ATP + Sulfate <=> Diphosphate + Adenylyl sulfate (R00529, EC 2.7.7.4). Catalysed by sulfate adenylyltransferase subunit 2: cysD (ACQBAU_06155).

This pathway is Purine metabolism - Carbonicoccus niuqiaonis.
KEGG pathway cnu00230
Class: Metabolism > Nucleotide metabolism
